# Chromatin organisation > nucleosome remodeling > SWR1 chromatin remodeling complex > helicase component RVB

Organism: Oryza alta
Source: MapMan bin assignment (PLAZA 5.0)

Genes assigned to this bin (6):
- GWHGAZTO058176
- GWHGAZTO005858
- GWHGAZTO044746
- GWHGAZTO092259
- GWHGAZTO089947
- GWHGAZTO042297

Identifier: 12.4.4.5
Parent bin: Chromatin organisation > nucleosome remodeling > SWR1 chromatin remodeling complex
